A KEGG organism pathway
Organism: Shigella flexneri NCTC1 (serotype 2a) (Prokaryotes > Bacteria > Enterobacteria > Shigella)
Genes are placed on KEGG's reference pathway by orthology. The organism may not use every step.

[Interactions and regulation (reference wiring, genes placed by orthology)]
- ompF/ompD_3 activates beta-Lactam antibiotics.
- beta-Lactam antibiotics inhibits mrcA, mrdA, ftsI and the complex of acrB + acrA + tolC.
- beta-Lactam antibiotics indirectly activates ampG and mppA group (mppA, oppA, oppB, oppC, oppD, oppF).
- mppA group indirectly activates nagZ.
- ampG indirectly activates nagZ.
- ompC activates beta-Lactam antibiotics.
- ampC inhibits beta-Lactam antibiotics.

[Genes]
- ompF (NCTC1_00963): outer membrane protein F,Porin OmpF,outer membrane protein F,Outer membrane protein (porin),Gram-negative porin [K09476]
- ompD_3 (NCTC1_02186): outer membrane pore protein,Outer membrane porin protein OmpD precursor,outer membrane phosphoporin protein E,Outer membrane protein (porin),Gram-negative porin [K09476]
- ompC (NCTC1_02527): outer membrane porin protein C,Porin OmpC,outer membrane porin protein C,Outer membrane protein (porin),Gram-negative porin [K09475]
- ampG (NCTC1_00389): muropeptide transporter,hypothetical protein,muropeptide transporter,AmpG-like permease,Major Facilitator Superfamily [K08218]
- nagZ (NCTC1_01165): beta-hexosaminidase,Beta-hexosaminidase, beta-hexosaminidase,Glycosyl hydrolase family 3 N terminal domain [K01207; EC 3.2.1.52]
- ampC (NCTC1_04677): Beta-lactamase; penicillin resistance,Beta-lactamase precursor,beta-lactamase/D-alanine carboxypeptidase,Uncharacterized protein conserved in bacteria,Beta-lactamase [K01467; EC 3.5.2.6]
- mppA (NCTC1_01988): transport periplasmic protein,Periplasmic murein peptide-binding protein precursor,oligopeptide ABC transporter substrate-binding protein OppA,ABC-type oligopeptide transport system, periplasmic component,nickel ABC transporter, nickel/metallophore periplasmic binding protein,Bacterial extracellular solute-binding proteins, family 5 Middle [K15580]
- oppA (NCTC1_01315): oligopeptide ABC transporter periplasmic oligopeptide-binding protein,Periplasmic oligopeptide-binding protein precursor,oligopeptide ABC transporter substrate-binding protein OppA,ABC-type oligopeptide transport system, periplasmic component,nickel ABC transporter, nickel/metallophore periplasmic binding protein,Bacterial extracellular solute-binding proteins, family 5 Middle [K15580]
- oppB (NCTC1_01316): oligopeptide transporter permease,Oligopeptide transport system permease protein oppB,oligopeptide transporter permease,nickel ABC transporter, permease subunit NikB,Binding-protein-dependent transport system inner membrane component [K15581]
- oppC (NCTC1_01317): oligopeptide ABC transporter permease OppC,Oligopeptide transport system permease protein oppC,oligopeptide ABC transporter permease OppC,ABC-type antimicrobial peptide transport system, permease component,nickel ABC transporter, permease subunit NikC,Binding-protein-dependent transport system inner membrane component [K15582]
- oppD (NCTC1_01318): oligopeptide ABC transporter ATP-binding protein,Glutathione import ATP-binding protein GsiA,oligopeptide transporter ATP-binding component,ABC-type oligopeptide transport system, ATPase component,nickel import ATP-binding protein NikD,Oligopeptide/dipeptide transporter, C-terminal region [K15583]
- oppF (NCTC1_01319): oligopeptide ABC transporter ATP-binding protein OppF,Glutathione import ATP-binding protein GsiA,oligopeptide ABC transporter ATP-binding protein OppF,ABC-type oligopeptide transport system, ATPase component,nickel import ATP-binding protein NikE,ABC transporter [K10823]
- rtcB_1 (NCTC1_00298): putative release factor H-coupled RctB family protein,RNA-splicing ligase RtcB,hypothetical protein,release factor H-coupled RctB family protein,Uncharacterized protein family UPF0027 [K18148]
- acrA (NCTC1_00422): acriflavine resistance protein A,Acriflavine resistance protein A precursor,multidrug efflux system transporter AcrA,efflux transporter, RND family, MFP subunit,HlyD family secretion protein [K03585]
- acrB (NCTC1_00421): acriflavine resistance protein B,Acriflavine resistance protein B,multidrug efflux system protein AcrB,RND transporter, hydrophobe/amphiphile efflux-1 (HAE1) family,AcrB/AcrD/AcrF family [K18138]
- tolC (NCTC1_03331): outer membrane channel protein,Outer membrane protein tolC precursor,outer membrane channel protein,type I secretion outer membrane protein, TolC family,Outer membrane efflux protein [K12340]
- mrcA (NCTC1_03695): peptidoglycan synthetase,Penicillin-binding protein 1A,penicillin-binding protein 1a,Membrane carboxypeptidase/penicillin-binding protein,penicillin-binding protein, 1A family,Transglycosylase [K05366; EC 2.4.99.28, 3.4.16.4]
- mrdA (NCTC1_00695): penicillin-binding protein 2,Peptidoglycan synthase FtsI precursor,penicillin-binding protein 2,Membrane carboxypeptidase/penicillin-binding protein,penicillin-binding protein 2,Penicillin binding protein transpeptidase domain [K05515; EC 3.4.16.4]
- ftsI (NCTC1_00082): peptidoglycan synthetase FtsI,Peptidoglycan synthase FtsI precursor,peptidoglycan synthase FtsI,Membrane carboxypeptidase/penicillin-binding protein,stage V sporulation protein D,Penicillin binding protein transpeptidase domain [K03587; EC 3.4.16.4]

The pathway described above: beta-Lactam resistance - Shigella flexneri NCTC1 (serotype 2a)
KEGG pathway sft01501
Class: Human Diseases > Drug resistance: antimicrobial

The beta-lactam antibiotics are the most widely used group of antibiotics, which exert their effect by interfering with the structural crosslinking of peptidoglycans in bacterial cell walls. Over the past decades, a rapid increase in the number of beta-lactam-resistant clinical isolates is observed. Bacterial resistance to beta-lactam antibiotics can be achieved by any of the following strategies: producing inactivating enzymes called beta-lactamases, altering the beta-lactam targets of penicillin-binding proteins (PBPs), reducing transport of beta-lactams into the periplasmic space via changes in porins, and using the mechanisms for exclusion of beta-lactams by way of efflux pumps. Resistance may result from intrinsic properties of organisms, through gene mutations, and through plasmid- and transposon-specified genes.
